One carbon pool by folate in unclassified Clostridiales 2 (metagenomic species pangenome msp_1359)
Subsystem of Gut microbiome atlas model msp_1359, a genome-scale metabolic model of unclassified Clostridiales 2 (metagenomic species pangenome msp_1359). It holds 12 reactions.
The model file names no subsystems; reactions are grouped by the subsystem or pathway that their identifiers have in BiGG, VMH, KEGG or MetaCyc, so a group may be only a fragment of its pathway.

1. 5,6,7,8-Tetrahydrofolate:NAD+ oxidoreductase (rxn00684), EC 1.5.1.3
   NADH + H+ + Dihydrofolate → NAD + Tetrahydrofolate  (cytosol)

2. Formate:tetrahydrofolate ligase (ADP-forming) (rxn00690), EC 3.5.4.9, 6.3.4.3
   ATP + Formate + Tetrahydrofolate → ADP + Phosphate + 10-Formyltetrahydrofolate  (cytosol)

3. 5,10-Methenyltetrahydrofolate 5-hydrolase(decyclizing) (rxn01211), EC 3.5.4.9, 6.3.4.3
   H2O + 5-10-Methenyltetrahydrofolate ⇌ H+ + 10-Formyltetrahydrofolate  (cytosol)

4. 10-Formyltetrahydrofolate:L-methionyl-tRNA N-formyltransferase (rxn06538), EC 2.1.2.9
   10-Formyltetrahydrofolate + L-Methionyl-tRNA → H+ + Tetrahydrofolate + N-Formylmethionyl-tRNA  (cytosol)

5. dihydrofolate reductase (rxn12649), EC 1.5.1.3
   2 NADP + Tetrahydrofolate → 2 NADPH + 2 H+ + Folate  (cytosol)

6. 5,6,7,8-Tetrahydrofolate:NAD+ oxidoreductase (rxn14120), EC 1.5.1.3
   2 NAD + Tetrahydrofolate ⇌ 2 NADH + 2 H+ + Folate  (cytosol)

7. 5,6,7,8-Tetrahydrofolate:NADP+ oxidoreductase (rxn00686), EC 1.5.1.3
   NADPH + H+ + Dihydrofolate → NADP + Tetrahydrofolate  (cytosol)

8. 5,10-methylenetetrahydrofolate:NADP+ oxidoreductase (rxn00907), EC 1.5.1.5
   NADP + 5-10-Methylenetetrahydrofolate ⇌ NADPH + 5-10-Methenyltetrahydrofolate  (cytosol)

9. rxn03005, EC 2.1.2.2
   H2O + 5-10-Methenyltetrahydrofolate + GAR → 2 H+ + Tetrahydrofolate + N-Formyl-GAR  (cytosol)

10. Dihydrofolate:NAD+ oxidoreductase (rxn01601), EC 1.5.1.3
   NAD + Dihydrofolate → NADH + H+ + Folate  (cytosol)

11. Dihydrofolate:NADP+ oxidoreductase (rxn01602), EC 1.5.1.3
   NADP + Dihydrofolate → NADPH + H+ + Folate  (cytosol)

12. 5-methyltetrahydrofolate:NAD+ oxidoreductase (rxn04954), EC 1.5.1.20
   NADH + H+ + 5-10-Methylenetetrahydrofolate → NAD + 5-Methyltetrahydrofolate  (cytosol)